RNA biosynthesis > transcriptional regulation > GRF-GIF transcription factor complex
Spirodela polyrhiza, MapMan bin assignment (MapMan store resource 545)

Identifier: 15.5.50
Parent bin: RNA biosynthesis > transcriptional regulation
Child terms with annotated genes: RNA biosynthesis > transcriptional regulation > GRF-GIF transcription factor complex > component GRF (7); RNA biosynthesis > transcriptional regulation > GRF-GIF transcription factor complex > cofactor component GIF (2)

RNA biosynthesis > transcriptional regulation > GRF-GIF transcription factor complex > component GRF (7):
- spipo1g0106300
- spipo16g0005500
- spipo15g0046500
- spipo2g0028900
- spipo5g0074900
- spipo3g0110400
- spipo2g0111700

RNA biosynthesis > transcriptional regulation > GRF-GIF transcription factor complex > cofactor component GIF (2):
spipo4g0027400, spipo24g0020100
